Nitrogen metabolism in Saccharomonospora azurea NA 128
Subsystem of EMBL GEMs Saccharomonospora azurea NA 128, a genome-scale metabolic model of Saccharomonospora azurea NA 128. It holds 7 reactions and 4 genes.
The model file names no subsystems; reactions are grouped by the subsystem or pathway that their identifiers have in BiGG, VMH, KEGG or MetaCyc, so a group may be only a fragment of its pathway.

- Allantoin + H2O => Allantoate + H+ in the cytosol. Allantoinase (EC 3.5.2.5), encoded by WP_005441304.1.
- CO2 + 5,10-Methylenetetrahydrofolate + Nicotinamide adenine dinucleotide - reduced + Ammonium => Glycine + Nicotinamide adenine dinucleotide + 5,6,7,8-Tetrahydrofolate in the cytosol. GLYCL 2 (EC 2.1.2.10), encoded by WP_005444742.1.
- Ubiquinol-8 [cytosol] + Nitrate [periplasm] => Ubiquinone-8 [cytosol] + H2O [periplasm] + Nitrite [periplasm]. Nitrate reductase (Ubiquinol-8), no gene assigned.
- Nicotinamide adenine dinucleotide - reduced + 2 Nitric oxide + 2 O2 => H+ + Nicotinamide adenine dinucleotide + 2 Nitrate in the cytosol. Nitric oxide dioxygenase (EC 1.14.12.17), encoded by WP_005441382.1.
- 2 H+ + Nitrate + 2 Reduced ferredoxin => H2O + Nitrite + 2 Oxidized ferredoxin in the cytosol. Ferredoxin-nitrate reductase (EC 1.7.7.2), encoded by WP_005437962.1.
- Nicotinamide adenine dinucleotide phosphate - reduced + 2 Nitric oxide + 2 O2 => H+ + Nicotinamide adenine dinucleotide phosphate + 2 Nitrate in the cytosol. Nitric oxide dioxygenase (EC 1.14.12.17), encoded by WP_005441382.1.
- 2 H+ + H2O + (-)-Ureidoglycolate => CO2 + Glyoxylate + 2 Ammonium in the cytosol. Ureidoglycolate hydrolase (EC 3.5.3.19), no gene assigned.